Organism: Planococcus halocryophilus. Proteins placed by automatic annotation (unreviewed entries).

Sub-pathway: phosphatidylglycerol from CDP-diacylglycerol
Step 1 of 2: CDP-diacylglycerol--glycerol-3-phosphate 1-phosphatidyltransferase (EC 2.7.8.5). Genes: BBI08_06535 (A0A1C7DPJ7)
  a CDP-1,2-diacyl-sn-glycerol + sn-glycerol 3-phosphate = a 1,2-diacyl-sn-glycero-3-phospho-(1'-sn-glycero-3'-phosphate) + CMP + H(+) [RHEA:12593]

Pathway: phosphatidylglycerol biosynthesis (phospholipid metabolism) in Planococcus halocryophilus.
